MapMan bin: Phytohormone action > brassinosteroid > perception and signal transduction > scaffold protein (TTL)
Species: Cucumis sativus
Database: MapMan bin assignment (MapMan store resource 536)
Identifier: 11.3.2.5
Parent bin: Phytohormone action > brassinosteroid > perception and signal transduction

Genes assigned to this bin (2):
- csav3_4g033180
- csav3_7g005970
